# Cell cycle organisation (part 1 of 2)

Organism: Saccharum spontaneum
Source: MapMan bin assignment (PLAZA 5.0)

Cell cycle organisation > cell cycle control (245):
Sspon.01G0000450-1A, Sspon.01G0000450-2B, Sspon.01G0000590-1A, Sspon.01G0000590-2C, Sspon.01G0001070-2B, Sspon.01G0001070-3C, Sspon.01G0001080-1A, Sspon.01G0001080-2D, Sspon.01G0002200-1A, Sspon.01G0002200-2B, Sspon.01G0002200-3C, Sspon.01G0002200-4D, Sspon.01G0002720-1A, Sspon.01G0002720-1P, Sspon.01G0002720-2B, Sspon.01G0002720-3C, Sspon.01G0002720-4D, Sspon.01G0003010-1A, Sspon.01G0003010-2B, Sspon.01G0003010-3C, Sspon.01G0003010-4D, Sspon.01G0003470-1A, Sspon.01G0003710-1A, Sspon.01G0005720-1A, Sspon.01G0005720-2B,
Sspon.01G0010300-2B, Sspon.01G0011640-1A, Sspon.01G0011640-2C, Sspon.01G0011640-3D, Sspon.01G0014200-1A, Sspon.01G0014200-2C, Sspon.01G0014200-3D, Sspon.01G0019200-1A, Sspon.01G0019200-1T, Sspon.01G0019200-2B, Sspon.01G0019200-3C, Sspon.01G0019200-4D, Sspon.01G0023230-1A, Sspon.01G0023230-2B, Sspon.01G0023230-3C, Sspon.01G0023230-4D, Sspon.01G0023240-1A, Sspon.01G0023460-1A, Sspon.01G0023460-2B, Sspon.01G0023460-3C, Sspon.01G0023460-4D, Sspon.01G0023780-1A, Sspon.01G0023780-2B, Sspon.01G0023780-3C, Sspon.01G0027600-1P,
Sspon.01G0027600-2B, Sspon.01G0027600-3D, Sspon.01G0027800-2C, Sspon.01G0034150-1B, Sspon.01G0034150-2D, Sspon.01G0036270-1B, Sspon.01G0036270-1P, Sspon.01G0036270-2C, Sspon.01G0039530-1B, Sspon.01G0041460-2D, Sspon.01G0046710-1B, Sspon.01G0050410-1C, Sspon.01G0050410-2D, Sspon.01G0052510-1C, Sspon.01G0052510-1P, Sspon.01G0053050-1C, Sspon.01G0054010-1C, Sspon.01G0054010-2D, Sspon.01G0054880-1C, Sspon.01G0054880-2D, Sspon.01G0057860-1D, Sspon.02G0003240-1A, Sspon.02G0003240-2C, Sspon.02G0010960-1A, Sspon.02G0010960-2B,
Sspon.02G0010960-3D, Sspon.02G0012880-1A, Sspon.02G0012880-2B, Sspon.02G0012880-3D, Sspon.02G0013150-2B, Sspon.02G0013150-3D, Sspon.02G0015340-1A, Sspon.02G0015340-2B, Sspon.02G0015340-3C, Sspon.02G0015340-4D, Sspon.02G0018110-1A, Sspon.02G0018110-1P, Sspon.02G0018110-2B, Sspon.02G0018110-3C, Sspon.02G0027170-1A, Sspon.02G0027170-2B, Sspon.02G0027170-3C, Sspon.02G0029720-1A, Sspon.02G0029720-2B, Sspon.02G0029720-3C, Sspon.02G0029720-4D, Sspon.02G0030040-1A, Sspon.02G0030040-2B, Sspon.02G0030530-1A, Sspon.02G0030530-2C,
Sspon.02G0030530-3D, Sspon.02G0035130-1B, Sspon.02G0035130-1P, Sspon.02G0035130-2C, Sspon.02G0035130-3D, Sspon.02G0036160-1B, Sspon.02G0036160-2C, Sspon.03G0004120-1A, Sspon.03G0004120-1P, Sspon.03G0004120-1T, Sspon.03G0004120-2B, Sspon.03G0004120-3C, Sspon.03G0004120-4D, Sspon.03G0012120-1A, Sspon.03G0012120-2B, Sspon.03G0016330-1A, Sspon.03G0016330-2C, Sspon.03G0016330-3D, Sspon.03G0022960-1A, Sspon.03G0022960-2B, Sspon.03G0022960-3D, Sspon.03G0023250-1A, Sspon.03G0024900-1A, Sspon.03G0024960-3D, Sspon.03G0029540-1B,
Sspon.03G0029540-2C, Sspon.03G0029540-3D, Sspon.03G0031030-1B, Sspon.03G0031030-2D, Sspon.03G0034790-2D, Sspon.03G0037560-2C, Sspon.04G0002760-2D, Sspon.04G0010690-1A, Sspon.04G0010690-2B, Sspon.04G0010690-3C, Sspon.04G0011950-1A, Sspon.04G0011950-2B, Sspon.04G0011950-3D, Sspon.04G0017120-1A, Sspon.04G0017120-2D, Sspon.04G0019040-3C, Sspon.04G0019040-4D, Sspon.04G0019510-1A, Sspon.04G0019830-1A, Sspon.04G0019830-2B, Sspon.04G0019830-3C, Sspon.04G0019830-4D, Sspon.04G0022280-1B, Sspon.04G0022550-1B, Sspon.04G0024100-2C,
Sspon.04G0024100-3D, Sspon.04G0024860-1B, Sspon.04G0024860-1P, Sspon.04G0024860-2C, Sspon.04G0024860-3D, Sspon.04G0026350-1B, Sspon.04G0034320-1C, Sspon.04G0034320-2D, Sspon.05G0003350-1A, Sspon.05G0003350-1P, Sspon.05G0003350-2D, Sspon.05G0005270-1A, Sspon.05G0005270-1P, Sspon.05G0005270-2B, Sspon.05G0006030-1A, Sspon.05G0006030-1P, Sspon.05G0006030-2B, Sspon.05G0006030-2P, Sspon.05G0006030-3C, Sspon.05G0006030-4D, Sspon.05G0008060-1A, Sspon.05G0008060-2B, Sspon.05G0008090-1A, Sspon.05G0011720-1A, Sspon.05G0011720-2C,
Sspon.05G0011730-4D, Sspon.05G0014750-2B, Sspon.05G0014750-3C, Sspon.05G0025930-1B, Sspon.05G0027540-1B, Sspon.05G0027540-1P, Sspon.05G0027700-1B, Sspon.05G0027700-1P, Sspon.05G0027700-2D, Sspon.06G0001870-1P, Sspon.06G0001870-1T, Sspon.06G0001870-2B, Sspon.06G0001870-2P, Sspon.06G0001870-3C, Sspon.06G0003160-1A, Sspon.06G0003160-2D, Sspon.06G0004740-1A, Sspon.06G0004740-2B, Sspon.06G0004740-3C, Sspon.06G0004740-4D, Sspon.06G0005270-3D, Sspon.06G0014860-1A, Sspon.06G0014860-2B, Sspon.06G0020140-1B, Sspon.06G0020140-2C,
Sspon.06G0026200-1B, Sspon.06G0031910-1C, Sspon.06G0033040-1D, Sspon.07G0008640-1A, Sspon.07G0008640-2B, Sspon.07G0008640-3D, Sspon.07G0008780-1A, Sspon.07G0008780-1T, Sspon.07G0008780-3D, Sspon.07G0017760-1A, Sspon.07G0017760-2B, Sspon.07G0017760-3C, Sspon.07G0017760-4D, Sspon.07G0018820-1A, Sspon.07G0018820-2B, Sspon.07G0018820-3C, Sspon.07G0018820-4D, Sspon.07G0024110-1B, Sspon.07G0024110-2C, Sspon.07G0024150-1B, Sspon.07G0025200-2C, Sspon.08G0000800-1A, Sspon.08G0000800-1P, Sspon.08G0000800-2B, Sspon.08G0000800-3C,
Sspon.08G0000800-4D, Sspon.08G0008360-1A, Sspon.08G0008360-2B, Sspon.08G0008360-3C, Sspon.08G0008450-1A, Sspon.08G0008450-1P, Sspon.08G0008450-2B, Sspon.08G0008450-3C, Sspon.08G0010770-1A, Sspon.08G0010770-2B, Sspon.08G0010770-3C, Sspon.08G0010770-4D, Sspon.08G0011860-2B, Sspon.08G0017550-1B, Sspon.08G0017550-2C, Sspon.08G0017550-3D, Sspon.08G0019230-2C, Sspon.08G0022150-1B, Sspon.08G0027420-1C, Sspon.08G0029750-1D

Cell cycle organisation > DNA replication (246):
Sspon.01G0001720-1A Sspon.01G0001720-2B Sspon.01G0001720-3C Sspon.01G0004180-1A Sspon.01G0004180-2C Sspon.01G0006260-1A Sspon.01G0006260-1P Sspon.01G0006260-2P Sspon.01G0006260-3D Sspon.01G0007530-1A Sspon.01G0007530-2B Sspon.01G0007530-3C Sspon.01G0008130-2D Sspon.01G0008140-1A Sspon.01G0008140-2C Sspon.01G0010190-1A Sspon.01G0010190-2B Sspon.01G0010190-4D Sspon.01G0010460-1A Sspon.01G0010460-2C Sspon.01G0019980-1A Sspon.01G0020010-1A Sspon.01G0020010-2B Sspon.01G0020010-3C Sspon.01G0020290-1A
Sspon.01G0020290-2B Sspon.01G0020290-3D Sspon.01G0020300-2D Sspon.01G0021770-1A Sspon.01G0021770-2B Sspon.01G0021920-1A Sspon.01G0021920-2B Sspon.01G0021920-3C Sspon.01G0030130-1A Sspon.01G0030130-1P Sspon.01G0030130-2P Sspon.01G0033370-1A Sspon.01G0033370-2D Sspon.01G0033420-1A Sspon.01G0035430-1B Sspon.01G0035430-1P Sspon.01G0035430-2C Sspon.01G0035430-3D Sspon.01G0048860-1B Sspon.01G0048860-2D Sspon.01G0049740-1B Sspon.01G0049740-1P Sspon.01G0049740-2D Sspon.01G0051850-1C Sspon.01G0051850-1P
Sspon.01G0051850-2D Sspon.01G0051850-2P Sspon.01G0051870-1C Sspon.02G0000600-1A Sspon.02G0000600-2B Sspon.02G0000600-3C Sspon.02G0000650-1A Sspon.02G0000650-2C Sspon.02G0000750-1A Sspon.02G0000750-1P Sspon.02G0000750-2D Sspon.02G0009040-1A Sspon.02G0009040-2D Sspon.02G0009050-3C Sspon.02G0009940-1A Sspon.02G0009940-2B Sspon.02G0009940-3C Sspon.02G0009940-4D Sspon.02G0015560-1A Sspon.02G0015560-2B Sspon.02G0015590-1A Sspon.02G0015590-3D Sspon.02G0018720-1P Sspon.02G0018720-1T Sspon.02G0018720-2C
Sspon.02G0018720-3D Sspon.02G0023840-2B Sspon.02G0023900-1A Sspon.02G0023900-2C Sspon.02G0023900-3D Sspon.02G0028590-1A Sspon.02G0028590-2C Sspon.02G0028590-3D Sspon.02G0028880-1A Sspon.02G0028880-2C Sspon.02G0031550-1A Sspon.02G0031550-2B Sspon.02G0031550-3C Sspon.02G0039820-1B Sspon.02G0045330-1B Sspon.02G0045330-2D Sspon.02G0046380-1C Sspon.02G0049040-1C Sspon.02G0049040-2D Sspon.02G0053410-1C Sspon.02G0055420-1D Sspon.02G0055550-1D Sspon.02G0056870-1D Sspon.03G0002350-1A Sspon.03G0002350-1T
Sspon.03G0002350-2C Sspon.03G0013580-1A Sspon.03G0013580-2B Sspon.03G0015580-1A Sspon.03G0015580-2B Sspon.03G0018800-1A Sspon.03G0018800-2B Sspon.03G0018800-3C Sspon.03G0018800-4D Sspon.03G0021540-1A Sspon.03G0021540-2C Sspon.03G0021590-3D Sspon.03G0023470-1A Sspon.03G0023470-2B Sspon.03G0023470-3C Sspon.03G0023470-4D Sspon.03G0023590-1A Sspon.03G0023590-2D Sspon.03G0029190-1B Sspon.03G0035150-1B Sspon.03G0035150-3D Sspon.04G0001130-1A Sspon.04G0001130-2C Sspon.04G0001130-3D Sspon.04G0001500-1A
Sspon.04G0002350-1A Sspon.04G0002360-1A Sspon.04G0002410-1A Sspon.04G0002410-2C Sspon.04G0002410-3D Sspon.04G0002810-1A Sspon.04G0002810-2C Sspon.04G0005560-1A Sspon.04G0005560-3C Sspon.04G0005560-4D Sspon.04G0011540-1A Sspon.04G0011540-2B Sspon.04G0011540-3C Sspon.04G0021530-1B Sspon.04G0021530-2C Sspon.04G0021540-1B Sspon.04G0023350-1B Sspon.04G0024310-1B Sspon.04G0024310-1P Sspon.04G0024310-1T Sspon.04G0024310-2P Sspon.04G0024310-3D Sspon.04G0031170-1C Sspon.04G0035280-1D Sspon.05G0000540-1A
Sspon.05G0000540-2D Sspon.05G0002250-1A Sspon.05G0002250-2D Sspon.05G0004460-2B Sspon.05G0005050-1A Sspon.05G0005050-2B Sspon.05G0009010-1A Sspon.05G0009010-2B Sspon.05G0009010-3C Sspon.05G0009010-4D Sspon.05G0009480-1A Sspon.05G0009480-1P Sspon.05G0009480-2B Sspon.05G0009480-3C Sspon.05G0010960-1A Sspon.05G0010960-4D Sspon.05G0012920-1A Sspon.05G0017770-1A Sspon.05G0017770-3C Sspon.05G0021800-1A Sspon.05G0021800-2B Sspon.05G0025090-1B Sspon.05G0025090-1P Sspon.05G0025090-2C Sspon.05G0033520-1C
Sspon.06G0010600-1A Sspon.06G0010600-2B Sspon.06G0010600-3C Sspon.06G0010600-4D Sspon.06G0011170-1A Sspon.06G0011170-1P Sspon.06G0011170-2P Sspon.06G0011170-4D Sspon.06G0013680-1A Sspon.06G0014050-2B Sspon.06G0014060-1A Sspon.06G0014090-1A Sspon.06G0015700-1A Sspon.06G0015700-2B Sspon.06G0015700-3C Sspon.06G0015700-4D Sspon.06G0021340-1B Sspon.06G0021340-2C Sspon.06G0021340-3D Sspon.06G0022460-1B Sspon.06G0022460-2C Sspon.06G0034800-1D Sspon.07G0005770-1A Sspon.07G0005770-2C Sspon.07G0006640-1A
Sspon.07G0006640-2B Sspon.07G0009390-3C Sspon.07G0009750-1A Sspon.07G0009750-2D Sspon.07G0010760-1A Sspon.07G0010760-2B Sspon.07G0010760-3C Sspon.07G0013500-1A Sspon.07G0013500-2D Sspon.07G0015660-2B Sspon.07G0015660-3C Sspon.07G0015660-4D Sspon.07G0018660-1A Sspon.07G0019490-1A Sspon.07G0020910-1A Sspon.07G0020910-2C Sspon.07G0022340-1B Sspon.07G0022340-2D Sspon.07G0026540-1B Sspon.07G0026540-1P Sspon.07G0027440-1B Sspon.07G0027450-1B Sspon.07G0028550-1B Sspon.07G0028550-1P Sspon.07G0028550-2C
Sspon.07G0028550-3D Sspon.07G0030760-2D Sspon.07G0038270-1D Sspon.08G0002850-1A Sspon.08G0002850-2D Sspon.08G0002980-1A Sspon.08G0002980-2B Sspon.08G0002980-3C Sspon.08G0009730-2B Sspon.08G0010700-1A Sspon.08G0010700-1P Sspon.08G0010700-2B Sspon.08G0012700-1A Sspon.08G0012700-2B Sspon.08G0012700-4D Sspon.08G0012910-1T Sspon.08G0012910-2B Sspon.08G0015060-1A Sspon.08G0015060-2B Sspon.08G0015060-3D Sspon.08G0022060-1B

Cell cycle organisation > mitosis and meiosis (422):
Sspon.01G0001360-1A Sspon.01G0001360-2C Sspon.01G0002530-1A Sspon.01G0002530-2C Sspon.01G0003730-2B Sspon.01G0003730-3C Sspon.01G0003730-4D Sspon.01G0006260-1A Sspon.01G0006260-1P Sspon.01G0006260-2P Sspon.01G0006260-3D Sspon.01G0014230-1A Sspon.01G0014230-2C Sspon.01G0014230-3D Sspon.01G0018990-1A Sspon.01G0018990-1P Sspon.01G0018990-2C Sspon.01G0019910-1A Sspon.01G0019910-2B Sspon.01G0019910-3D Sspon.01G0020520-1A Sspon.01G0020520-2B Sspon.01G0020520-3C Sspon.01G0023470-1A Sspon.01G0023470-1P
Sspon.01G0023470-2C Sspon.01G0023470-3D Sspon.01G0024360-2B Sspon.01G0024360-3C Sspon.01G0024370-1A Sspon.01G0024370-2B Sspon.01G0026750-1A Sspon.01G0026750-1P Sspon.01G0026750-2B Sspon.01G0026750-3C Sspon.01G0028790-1A Sspon.01G0028790-1P Sspon.01G0032080-1A Sspon.01G0032080-2D Sspon.01G0032520-1A Sspon.01G0032520-1P Sspon.01G0032520-2B Sspon.01G0032520-2P Sspon.01G0032790-1A Sspon.01G0033330-1A Sspon.01G0033330-1P Sspon.01G0033330-2D Sspon.01G0034870-2D Sspon.01G0036740-1B Sspon.01G0036740-2D
Sspon.01G0038090-1B Sspon.01G0041240-1B Sspon.01G0046330-1B Sspon.01G0046330-2D Sspon.01G0047050-1B Sspon.01G0047050-2C Sspon.01G0047050-3D Sspon.01G0047710-1B Sspon.01G0047710-2D Sspon.01G0050390-1C Sspon.01G0050610-1C Sspon.01G0050610-2D Sspon.01G0056910-1C Sspon.01G0058150-1D Sspon.01G0062910-1D Sspon.01G0062950-1D Sspon.01G0063280-1D Sspon.02G0001770-1A Sspon.02G0001770-1P Sspon.02G0001770-2P Sspon.02G0006870-1A Sspon.02G0006870-2B Sspon.02G0006870-3C Sspon.02G0006900-1A Sspon.02G0006900-2B
Sspon.02G0006900-3D Sspon.02G0006910-3C Sspon.02G0009840-1A Sspon.02G0009840-2B Sspon.02G0009840-3D Sspon.02G0010810-1A Sspon.02G0010810-2B Sspon.02G0010810-3C Sspon.02G0010810-4D Sspon.02G0012320-1A Sspon.02G0012320-2C Sspon.02G0012320-3D Sspon.02G0016300-1A Sspon.02G0016300-1P Sspon.02G0016300-2C Sspon.02G0016300-3D Sspon.02G0017510-1A Sspon.02G0017510-2B Sspon.02G0018920-1A Sspon.02G0022330-1A Sspon.02G0023980-1A Sspon.02G0023980-2B Sspon.02G0023980-3D Sspon.02G0025880-2B Sspon.02G0028230-1A
Sspon.02G0028230-1P Sspon.02G0028230-2D Sspon.02G0028940-2D Sspon.02G0036180-1B Sspon.02G0036180-2D Sspon.02G0036320-1B Sspon.02G0036320-2C Sspon.02G0036320-3D Sspon.02G0038160-2D Sspon.02G0040240-1B Sspon.02G0042050-1B Sspon.02G0043350-1B Sspon.02G0045660-1B Sspon.02G0045660-2D Sspon.02G0048870-1C Sspon.02G0050320-1C Sspon.02G0051960-1C Sspon.02G0055890-1D Sspon.02G0058040-1D Sspon.02G0058500-1D Sspon.03G0001110-2B Sspon.03G0001170-1A Sspon.03G0001170-2B Sspon.03G0001500-2B Sspon.03G0001500-3C
Sspon.03G0001510-1A Sspon.03G0001510-2B Sspon.03G0005070-1A Sspon.03G0005070-2B Sspon.03G0005070-4D Sspon.03G0010970-3C Sspon.03G0012730-1A Sspon.03G0012730-2B Sspon.03G0012730-3C Sspon.03G0013780-1A Sspon.03G0013780-2B Sspon.03G0014400-1A Sspon.03G0014400-2B Sspon.03G0014400-3C Sspon.03G0014400-4D Sspon.03G0014990-1A Sspon.03G0014990-2C Sspon.03G0016760-1A Sspon.03G0016760-2C Sspon.03G0016760-3D Sspon.03G0025690-1B Sspon.03G0025700-1B Sspon.03G0025700-2C Sspon.03G0026760-1B Sspon.03G0026760-2C
Sspon.03G0026760-3D Sspon.03G0026770-1B Sspon.03G0026770-2C Sspon.03G0026770-3D Sspon.03G0032300-1B Sspon.03G0032300-1P Sspon.03G0032300-2C Sspon.03G0032300-3D Sspon.03G0032510-1B Sspon.03G0032510-3D Sspon.03G0034870-1B Sspon.03G0035150-1B Sspon.03G0035150-3D Sspon.03G0038390-1C Sspon.03G0039060-1C Sspon.03G0044270-1C Sspon.03G0044270-2D Sspon.04G0000720-1A Sspon.04G0000720-1P Sspon.04G0000720-3D Sspon.04G0002030-1A Sspon.04G0002030-2D Sspon.04G0002350-1A Sspon.04G0002350-2D Sspon.04G0002590-1A
Sspon.04G0002590-1P Sspon.04G0002590-2D Sspon.04G0002600-1A Sspon.04G0005620-2B Sspon.04G0005620-3D Sspon.04G0006930-3D Sspon.04G0006940-2B Sspon.04G0008430-1A Sspon.04G0008430-2B Sspon.04G0008430-3C Sspon.04G0008430-4D Sspon.04G0009440-1A Sspon.04G0009440-2D Sspon.04G0011020-1A Sspon.04G0011020-2B Sspon.04G0012760-1A Sspon.04G0012760-1T Sspon.04G0012760-2B Sspon.04G0012760-3C Sspon.04G0014370-1P Sspon.04G0014370-3D Sspon.04G0016040-1A Sspon.04G0016070-2B Sspon.04G0016080-1A Sspon.04G0017050-1A
Sspon.04G0017050-2B Sspon.04G0017050-3D Sspon.04G0017490-1A Sspon.04G0017490-2C Sspon.04G0017490-3D Sspon.04G0018730-3D Sspon.04G0021530-1B Sspon.04G0021530-2C Sspon.04G0021540-1B Sspon.04G0021950-1B Sspon.04G0021950-2C Sspon.04G0021950-3D Sspon.04G0024310-1B Sspon.04G0024310-1P Sspon.04G0024310-1T Sspon.04G0024310-2P Sspon.04G0024310-3D Sspon.04G0025960-1B Sspon.04G0025960-2C Sspon.04G0025970-1B Sspon.04G0027290-1B Sspon.04G0027290-2C Sspon.04G0027290-3D Sspon.04G0029020-1B Sspon.04G0029020-2C

Identifier: 13
Child terms with annotated genes: Cell cycle organisation > cell cycle control (245); Cell cycle organisation > DNA replication (246); Cell cycle organisation > mitosis and meiosis (422); Cell cycle organisation > cytokinesis (269); Cell cycle organisation > organellar DNA replication (80); Cell cycle organisation > organelle division (83); Cell cycle organisation > germline development (45)
